Glycolysis / Gluconeogenesis - Kordia antarctica
KEGG pathway kan00010
Organism: Kordia antarctica (Prokaryotes > Bacteria > Bacteroidota > Kordia)
Genes are placed on KEGG's reference pathway by orthology. The organism may not use every step.
Class: Metabolism > Carbohydrate metabolism

Gluconeogenesis, oxaloacetate => fructose-6P (module M00003, complete in this genome)
1) Oxaloacetate => Phosphoenolpyruvate. ATP + Oxaloacetate <=> ADP + Phosphoenolpyruvate + CO2 (R00341, EC 4.1.1.49). Catalysed by phosphoenolpyruvate carboxykinase (ATP): pckA (IMCC3317_25130).
2) Phosphoenolpyruvate <=> 2-Phospho-D-glycerate. 2-Phospho-D-glycerate <=> Phosphoenolpyruvate + H2O (R00658, EC 4.2.1.11). Catalysed by enolase 1/2/3: eno (IMCC3317_18510).
3) 2-Phospho-D-glycerate <=> 3-Phospho-D-glycerate (R01518, EC 5.4.2.12). Catalysed by 2,3-bisphosphoglycerate-independent phosphoglycerate mutase: gpmI_2 (IMCC3317_39460).
4) 3-Phospho-D-glycerate <=> 3-Phospho-D-glyceroyl phosphate. ATP + 3-Phospho-D-glycerate <=> ADP + 3-Phospho-D-glyceroyl phosphate (R01512, EC 2.7.2.3). Catalysed by phosphoglycerate kinase: pgk (IMCC3317_28730).
5) 3-Phospho-D-glyceroyl phosphate <=> D-Glyceraldehyde 3-phosphate. D-Glyceraldehyde 3-phosphate + Orthophosphate + NAD+ <=> 3-Phospho-D-glyceroyl phosphate + NADH + H+ (R01061, EC 1.2.1.12, 1.2.1.59). Catalysed by glyceraldehyde 3-phosphate dehydrogenase (phosphorylating): gapA (IMCC3317_12260), gap2_1 (IMCC3317_39930), gap2_2 (IMCC3317_47560); glyceraldehyde-3-phosphate dehydrogenase (NAD(P)+) (phosphorylating): IMCC3317_19460. Alternatively: D-Glyceraldehyde 3-phosphate + Orthophosphate + NADP+ <=> 3-Phospho-D-glyceroyl phosphate + NADPH + H+ (R01063, EC 1.2.1.59). Catalysed by glyceraldehyde-3-phosphate dehydrogenase (NAD(P)+) (phosphorylating): IMCC3317_19460.
6) D-Glyceraldehyde 3-phosphate <=> Glycerone phosphate (R01015, EC 5.3.1.1). Catalysed by triosephosphate isomerase (TIM): tpiA (IMCC3317_16410).
7) Glycerone phosphate + D-Glyceraldehyde 3-phosphate <=> D-Fructose 1,6-bisphosphate. D-Fructose 1,6-bisphosphate <=> Glycerone phosphate + D-Glyceraldehyde 3-phosphate (R01068, EC 4.1.2.13). Catalysed by fructose-bisphosphate aldolase, class II: fbaA (IMCC3317_38880); fructose-bisphosphate aldolase, class I: fbaB (IMCC3317_19470).
8) D-Fructose 1,6-bisphosphate => D-Fructose 6-phosphate. D-Fructose 1,6-bisphosphate + H2O <=> D-Fructose 6-phosphate + Orthophosphate (R00762, EC 3.1.3.11). Catalysed by fructose-1,6-bisphosphatase I: fbp (IMCC3317_32630).

Pyruvate oxidation, pyruvate => acetyl-CoA (module M00307, complete in this genome)
1) Pyruvate + Thiamin diphosphate => 2-(alpha-Hydroxyethyl)thiamine diphosphate. Pyruvate + Thiamin diphosphate <=> 2-(alpha-Hydroxyethyl)thiamine diphosphate + CO2 (R00014, EC 1.2.4.1). Catalysed by pyruvate dehydrogenase E1 component subunit alpha: acoA (IMCC3317_20380); pyruvate dehydrogenase E1 component subunit beta: pdhB_2 (IMCC3317_36990).
2) 2-(alpha-Hydroxyethyl)thiamine diphosphate + Enzyme N6-(lipoyl)lysine <=> [Dihydrolipoyllysine-residue acetyltransferase] S-acetyldihydrolipoyllysine + Thiamin diphosphate (R03270, EC 1.2.4.1). Catalysed by pyruvate dehydrogenase E1 component subunit alpha: acoA; pyruvate dehydrogenase E1 component subunit beta: pdhB_2.
3) [Dihydrolipoyllysine-residue acetyltransferase] S-acetyldihydrolipoyllysine <=> Acetyl-CoA + Enzyme N6-(dihydrolipoyl)lysine. Acetyl-CoA + Enzyme N6-(dihydrolipoyl)lysine <=> CoA + [Dihydrolipoyllysine-residue acetyltransferase] S-acetyldihydrolipoyllysine (R02569, EC 2.3.1.12). Catalysed by pyruvate dehydrogenase E2 component (dihydrolipoyllysine-residue acetyltransferase): pdhC_1 (IMCC3317_20370).
  Alternative to steps 1-3: Pyruvate => Acetyl-CoA. Pyruvate + CoA + NAD+ <=> Acetyl-CoA + CO2 + NADH + H+ (R00209, EC 1.2.1.104). Catalysed by pyruvate dehydrogenase E1 component subunit alpha: acoA; pyruvate dehydrogenase E1 component subunit beta: pdhB_2; dihydrolipoyl dehydrogenase: lpdC (IMCC3317_14210), lpdG (IMCC3317_47200); pyruvate dehydrogenase E2 component (dihydrolipoyllysine-residue acetyltransferase): pdhC_1.
4) Enzyme N6-(dihydrolipoyl)lysine <=> Enzyme N6-(lipoyl)lysine. Enzyme N6-(dihydrolipoyl)lysine + NAD+ <=> Enzyme N6-(lipoyl)lysine + NADH + H+ (R07618, EC 1.8.1.4). Catalysed by dihydrolipoyl dehydrogenase: lpdC, lpdG.

Glycolysis (Embden-Meyerhof pathway), glucose => pyruvate (module M00001, partly present)
1) alpha-D-Glucose => alpha-D-Glucose 6-phosphate. Reaction R01786 or R02189 or R09085. No gene is listed for this step.
2) alpha-D-Glucose 6-phosphate <=> D-Fructose 6-phosphate (R13199, EC 5.3.1.9). Catalysed by glucose-6-phosphate isomerase: pgi (IMCC3317_31430).
3) D-Fructose 6-phosphate => D-Fructose 1,6-bisphosphate. ATP + D-Fructose 6-phosphate <=> ADP + D-Fructose 1,6-bisphosphate (R00756, EC 2.7.1.11). Catalysed by 6-phosphofructokinase 1: pfkA_1 (IMCC3317_12270), pfkA_2 (IMCC3317_19490).
4) D-Fructose 1,6-bisphosphate <=> Glycerone phosphate + D-Glyceraldehyde 3-phosphate. Reaction R01068 (fbaA, fbaB), as in step 7 of module M00003.
5) Glycerone phosphate <=> D-Glyceraldehyde 3-phosphate. Reaction R01015 (tpiA), as in step 6 of module M00003.
6) D-Glyceraldehyde 3-phosphate <=> 3-Phospho-D-glyceroyl phosphate. Reaction R01061 (gapA, gap2_1, gap2_2, IMCC3317_19460), as in step 5 of module M00003. Alternatively: Reaction R01063 (IMCC3317_19460), as in step 5 of module M00003.
7) 3-Phospho-D-glyceroyl phosphate <=> 3-Phospho-D-glycerate. Reaction R01512 (pgk), as in step 4 of module M00003.
8) 3-Phospho-D-glycerate <=> 2-Phospho-D-glycerate. Reaction R01518 (gpmI_2), as in step 3 of module M00003.
9) 2-Phospho-D-glycerate <=> Phosphoenolpyruvate. Reaction R00658 (eno), as in step 2 of module M00003.
10) Phosphoenolpyruvate => Pyruvate. ATP + Pyruvate <=> ADP + Phosphoenolpyruvate (R00200, EC 2.7.1.40). Catalysed by pyruvate kinase: pyk (IMCC3317_30130).

Further reactions
  alpha-D-Glucose <=> beta-D-Glucose (R01602, EC 5.1.3.3). Catalysed by aldose 1-epimerase: galM (IMCC3317_46180).
  alpha-D-Glucose 6-phosphate <=> beta-D-Glucose 6-phosphate (R02739, EC 5.3.1.9). Catalysed by glucose-6-phosphate isomerase: pgi.
  alpha-D-Glucose 6-phosphate <=> beta-D-Fructose 6-phosphate (R02740, EC 5.3.1.9). Catalysed by glucose-6-phosphate isomerase: pgi.
  D-Glyceraldehyde 3-phosphate => 3-Phospho-D-glycerate. D-Glyceraldehyde 3-phosphate + NADP+ + H2O <=> 3-Phospho-D-glycerate + NADPH + H+ (R01058, EC 1.2.1.9). Catalysed by glyceraldehyde-3-phosphate dehydrogenase (NADP+): gapN (IMCC3317_31080).
  Pyruvate <=> Phosphoenolpyruvate. ATP + Pyruvate + H2O <=> AMP + Phosphoenolpyruvate + Orthophosphate (R00199, EC 2.7.9.2). Catalysed by pyruvate, water dikinase: pigC (IMCC3317_03530).
  Acetate => Acetyl-CoA. ATP + Acetate + CoA <=> AMP + Diphosphate + Acetyl-CoA (R00235, EC 6.2.1.1). Catalysed by acetyl-CoA synthetase: acsA (IMCC3317_38490).
  Acetaldehyde <=> Acetate. Acetaldehyde + NAD+ + H2O <=> Acetate + NADH + H+ (R00710, EC 1.2.1.3). Catalysed by aldehyde dehydrogenase (NAD+): alkH (IMCC3317_07170).
  Ethanol <=> Acetaldehyde. Ethanol + NADP+ <=> Acetaldehyde + NADPH + H+ (R00746, EC 1.1.1.2). Catalysed by alcohol dehydrogenase (NADP+): yahK (IMCC3317_04500).
  D-Glucose 1-phosphate => alpha-D-Glucose. D-Glucose 1-phosphate + H2O <=> alpha-D-Glucose + Orthophosphate (R00947, EC 3.1.3.10). Catalysed by glucose-1-phosphatase: IMCC3317_01020.
  D-Glucose 1-phosphate <=> alpha-D-Glucose 6-phosphate (R00959, EC 5.4.2.2). Catalysed by phosphoglucomutase: pgcA (IMCC3317_42930).

Modules complete in this genome
  Glycolysis, core module involving three-carbon compounds (M00002)
  Gluconeogenesis, oxaloacetate => fructose-6P (M00003)
  Pyruvate oxidation, pyruvate => acetyl-CoA (M00307)
